Organism: Chlamydomonas reinhardtii
Source: MapMan bin assignment (PLAZA 5.0)

Genes assigned to this bin (1):
- CHLRE_01g029100v5 (uncharacterized protein)

MapMan bin: Cell cycle organisation > DNA replication > initiation > GINS DNA replication fork maintenance complex > component PSF2
Identifier: 13.2.2.5.2
Parent bin: Cell cycle organisation > DNA replication > initiation > GINS DNA replication fork maintenance complex
